Vancomycin resistance - Vreelandella olivaria
KEGG pathway hol01502
Organism: Vreelandella olivaria (Prokaryotes > Bacteria > other Gammaproteobacteria > Vreelandella)
The steps and any description are KEGG's general ones. This genome's genes are matched to them by orthology.
Class: Human Diseases > Drug resistance: antimicrobial

Genes:
- HORIV_63570: D-alanyl-D-alanine dipeptidase [K08641; EC 3.4.13.22]
- HORIV_26680: hypothetical protein [K01921; EC 6.3.2.4]
- HORIV_51770: hypothetical protein [K01775; EC 5.1.1.1]
- HORIV_26580: hypothetical protein [K01929; EC 6.3.2.10]
- mraY (HORIV_26590): phospho-N-acetylmuramoyl-pentapeptide-transferase [K01000; EC 2.7.8.13]
- HORIV_26640: hypothetical protein [K02563; EC 2.4.1.227]
